MapMan bin: Vesicle trafficking > post-Golgi trafficking > vesicle tethering > HOPS/CORVET tethering complexes > component VPS11
Species: Saccharum spontaneum
Database: MapMan bin assignment (PLAZA 5.0)
Identifier: 22.3.4.9.1
Parent bin: Vesicle trafficking > post-Golgi trafficking > vesicle tethering > HOPS/CORVET tethering complexes

Genes assigned to this bin (5):
Sspon.05G0026470-1B Sspon.05G0026470-1P Sspon.05G0026470-2C Sspon.05G0026470-2P Sspon.05G0026470-3D
